A KEGG organism pathway
Organism: Caulobacter segnis (Prokaryotes > Bacteria > Alphaproteobacteria > Caulobacter)
Genes are placed on KEGG's reference pathway by orthology. The organism may not use every step.

Reaction sequence 1
(1) Pyruvate + Thiamin diphosphate => 2-(alpha-Hydroxyethyl)thiamine diphosphate. Pyruvate + Thiamin diphosphate <=> 2-(alpha-Hydroxyethyl)thiamine diphosphate + CO2 (R00014, EC 1.2.4.1). Catalysed by pyruvate dehydrogenase E1 component subunit alpha: Cseg_1967; pyruvate dehydrogenase E1 component subunit beta: Cseg_1968.
(2) 2-(alpha-Hydroxyethyl)thiamine diphosphate + Enzyme N6-(lipoyl)lysine <=> [Dihydrolipoyllysine-residue acetyltransferase] S-acetyldihydrolipoyllysine + Thiamin diphosphate (R03270, EC 1.2.4.1). Catalysed by pyruvate dehydrogenase E1 component subunit alpha: Cseg_1967; pyruvate dehydrogenase E1 component subunit beta: Cseg_1968.
(3) [Dihydrolipoyllysine-residue acetyltransferase] S-acetyldihydrolipoyllysine <=> Acetyl-CoA + Enzyme N6-(dihydrolipoyl)lysine. Acetyl-CoA + Enzyme N6-(dihydrolipoyl)lysine <=> CoA + [Dihydrolipoyllysine-residue acetyltransferase] S-acetyldihydrolipoyllysine (R02569, EC 2.3.1.12). Catalysed by pyruvate dehydrogenase E2 component (dihydrolipoyllysine-residue acetyltransferase): Cseg_1969.
* Alternative to steps 1-3: Pyruvate => Acetyl-CoA. Pyruvate + CoA + NAD+ <=> Acetyl-CoA + CO2 + NADH + H+ (R00209, EC 1.2.1.104). Catalysed by pyruvate dehydrogenase E1 component subunit alpha: Cseg_1967; pyruvate dehydrogenase E1 component subunit beta: Cseg_1968; dihydrolipoyl dehydrogenase: Cseg_1971, Cseg_3801; pyruvate dehydrogenase E2 component (dihydrolipoyllysine-residue acetyltransferase): Cseg_1969.
(4) Enzyme N6-(dihydrolipoyl)lysine <=> Enzyme N6-(lipoyl)lysine. Enzyme N6-(dihydrolipoyl)lysine + NAD+ <=> Enzyme N6-(lipoyl)lysine + NADH + H+ (R07618, EC 1.8.1.4). Catalysed by dihydrolipoyl dehydrogenase: Cseg_1971, Cseg_3801.

Reaction sequence 2
(1) (S)-Malate <=> Pyruvate + CO2. (S)-Malate + NADP+ <=> Pyruvate + CO2 + NADPH + H+ (R00216, EC 1.1.1.40). Catalysed by malate dehydrogenase (oxaloacetate-decarboxylating)(NADP+): Cseg_0131, Cseg_1074.
(2) Pyruvate <=> Phosphoenolpyruvate. ATP + Pyruvate + Orthophosphate <=> AMP + Phosphoenolpyruvate + Diphosphate (R00206, EC 2.7.9.1). Catalysed by pyruvate, orthophosphate dikinase: Cseg_1949.

Further reactions
* Oxaloacetate <=> (S)-Malate. (S)-Malate + NAD+ <=> Oxaloacetate + NADH + H+ (R00342, EC 1.1.1.37). Catalysed by malate dehydrogenase: Cseg_4147.
* Phosphoenolpyruvate => Pyruvate. ATP + Pyruvate <=> ADP + Phosphoenolpyruvate (R00200, EC 2.7.1.40). Catalysed by pyruvate kinase: Cseg_1380.
* Acetate <=> Acetyl adenylate. ATP + Acetate <=> Diphosphate + Acetyl adenylate (R00316, EC 6.2.1.1). Catalysed by acetyl-CoA synthetase: Cseg_4066.
* Acetyl adenylate <=> Acetyl-CoA. Acetyl adenylate + CoA <=> AMP + Acetyl-CoA (R00236, EC 6.2.1.1). Catalysed by acetyl-CoA synthetase: Cseg_4066.
* Acetyl-CoA => Acetoacetyl-CoA. 2 Acetyl-CoA <=> CoA + Acetoacetyl-CoA (R00238, EC 2.3.1.16, 2.3.1.9). Catalysed by acetyl-CoA C-acetyltransferase: Cseg_0072, Cseg_0389, Cseg_0392, Cseg_0849, Cseg_1914, Cseg_2255, Cseg_3393, Cseg_0226, Cseg_2368, Cseg_2529, Cseg_3584.
* Acetate <=> Acetyl-CoA. Succinyl-CoA + Acetate <=> Acetyl-CoA + Succinate (R10343, EC 2.8.3.18). Catalysed by succinyl-CoA:acetate CoA-transferase: Cseg_4264.
* Acetyl-CoA => Malonyl-CoA. ATP + Acetyl-CoA + HCO3- <=> ADP + Orthophosphate + Malonyl-CoA (R00742, EC 6.4.1.2). Catalysed by acetyl-CoA carboxylase, biotin carboxylase subunit: Cseg_2174; acetyl-CoA carboxylase carboxyl transferase subunit alpha: Cseg_3486; acetyl-CoA carboxylase carboxyl transferase subunit beta: Cseg_0143; acetyl-CoA carboxylase biotin carboxyl carrier protein: Cseg_2173.
* Acetyl-CoA => alpha-Isopropylmalate. alpha-Isopropylmalate + CoA <=> Acetyl-CoA + 3-Methyl-2-oxobutanoic acid + H2O (R01213, EC 2.3.3.13). Catalysed by 2-isopropylmalate synthase: Cseg_1462.
* (R)-Lactate <=> Pyruvate. (R)-Lactate + NAD+ <=> Pyruvate + NADH + H+ (R00704, EC 1.1.1.28). Catalysed by D-lactate dehydrogenase: Cseg_3088.
* Phosphoenolpyruvate => Pyruvate. Nucleoside triphosphate + Pyruvate <=> NDP + Phosphoenolpyruvate (R02320, EC 2.7.1.40). Catalysed by pyruvate kinase: Cseg_1380.
* (S)-Malate <=> Fumarate. (S)-Malate <=> Fumarate + H2O (R01082, EC 4.2.1.2). Catalysed by fumarate hydratase, class II: Cseg_1309.
* (S)-Lactate => Pyruvate. (S)-Lactate + 2 Ferricytochrome c <=> Pyruvate + 2 Ferrocytochrome c + 2 H+ (R00196, EC 1.1.2.3). Catalysed by L-lactate dehydrogenase (cytochrome): Cseg_1767, Cseg_2739.
* Ethanol <=> Acetaldehyde. Ethanol + NADP+ <=> Acetaldehyde + NADPH + H+ (R00746, EC 1.1.1.2). Catalysed by alcohol dehydrogenase (NADP+): Cseg_3376.
* Acetaldehyde <=> Acetate. Acetaldehyde + NAD+ + H2O <=> Acetate + NADH + H+ (R00710, EC 1.2.1.3). Catalysed by aldehyde dehydrogenase (NAD+): Cseg_0581.
* Acetaldehyde <=> Acetate. Acetaldehyde + NADP+ + H2O <=> Acetate + NADPH + H+ (R00711, EC 1.2.1.-). Catalysed by aldehyde dehydrogenase: Cseg_4065.
* Ethanol <=> Acetaldehyde. Ethanol + NAD+ <=> Acetaldehyde + NADH + H+ (R00754, EC 1.1.1.1). Catalysed by S-(hydroxymethyl)glutathione dehydrogenase / alcohol dehydrogenase: Cseg_1190, Cseg_3013, Cseg_3521; alcohol dehydrogenase, propanol-preferring: Cseg_3464.
* (R)-S-Lactoylglutathione => (R)-Lactate. (R)-S-Lactoylglutathione + H2O <=> Glutathione + (R)-Lactate (R01736, EC 3.1.2.6). Catalysed by hydroxyacylglutathione hydrolase: Cseg_0398, Cseg_2697.
* (R)-S-Lactoylglutathione <=> Methylglyoxal. (R)-S-Lactoylglutathione <=> Glutathione + Methylglyoxal (R02530, EC 4.4.1.5). Catalysed by lactoylglutathione lyase: Cseg_1605.

Compounds on the reference map, across all species
Pyruvate; Acetyl-CoA; Acetate; Oxaloacetate; Succinate; Formate; Thiamin diphosphate; Phosphoenolpyruvate; Malonyl-CoA; Acetaldehyde; Fumarate; (S)-Malate; (S)-Lactate; Acetyl phosphate; (R)-Lactate; Acetoacetyl-CoA; (S)-Lactaldehyde; Ethanol; Methylglyoxal; (R)-Lactaldehyde; (R)-2-Hydroxybutane-1,2,4-tricarboxylate; (R)-2-Ethylmalate; alpha-Isopropylmalate; Acetylenedicarboxylate; (R)-S-Lactoylglutathione; 2-Hydroxyethylenedicarboxylate; 2-(alpha-Hydroxyethyl)thiamine diphosphate; Acetyl adenylate; 2-Propylmalate; Enzyme N6-(lipoyl)lysine; Enzyme N6-(dihydrolipoyl)lysine; [Dihydrolipoyllysine-residue acetyltransferase] S-acetyldihydrolipoyllysine

The pathway described above: Pyruvate metabolism - Caulobacter segnis
KEGG pathway cse00620
Class: Metabolism > Carbohydrate metabolism

Modules complete in this genome
* Pyruvate oxidation, pyruvate => acetyl-CoA (M00307)
* CAM (Crassulacean acid metabolism), light (M00169)

Related pathways
* Glycolysis / Gluconeogenesis; Citrate cycle (TCA cycle); Fatty acid biosynthesis; Alanine, aspartate and glutamate metabolism; Glycine, serine and threonine metabolism; Valine, leucine and isoleucine biosynthesis; Lysine biosynthesis; Glyoxylate and dicarboxylate metabolism; Propanoate metabolism; Butanoate metabolism; Nicotinate and nicotinamide metabolism
